Organism: Spirodela polyrhiza
Source: MapMan bin assignment (PLAZA 5.0)

Genes assigned to this bin (1):
- Spipo11G0047500

MapMan bin: Nucleotide metabolism > purines > GMP biosynthesis > IMP dehydrogenase (IMPDH)
Identifier: 6.1.2.2
Parent bin: Nucleotide metabolism > purines > GMP biosynthesis
